A KEGG organism pathway
Organism: Corynebacterium lactis (Prokaryotes > Bacteria > Actinomycetota > Corynebacterium)
Projected from a reference pathway through KEGG orthologs, so not all of it need apply to this organism.

Reactions:
  L-Tyrosine <=> 3-(4-Hydroxyphenyl)pyruvate. L-Tyrosine + 2-Oxoglutarate <=> 3-(4-Hydroxyphenyl)pyruvate + L-Glutamate (R00734, EC 2.6.1.9). Catalysed by histidinol-phosphate aminotransferase: CLAC_07615, CLAC_08290, CLAC_00600.
  Prephenate => 3-(4-Hydroxyphenyl)pyruvate. Prephenate + NAD+ <=> 3-(4-Hydroxyphenyl)pyruvate + CO2 + NADH + H+ (R01728, EC 1.3.1.12). Catalysed by prephenate dehydrogenase: CLAC_00650.

Name of this pathway: Novobiocin biosynthesis - Corynebacterium lactis
KEGG pathway clw00401
Class: Metabolism > Biosynthesis of other secondary metabolites
